Pathway: Glycerolipid metabolism - Pseudomonas cremoricolorata
KEGG pathway psw00561
Organism: Pseudomonas cremoricolorata (Prokaryotes > Bacteria > other Gammaproteobacteria > Pseudomonas)
Derived from the reference map by orthology, which does not show that the pathway is active here.
Class: Metabolism > Lipid metabolism

Reactions
  sn-Glycerol 3-phosphate => 1-Acyl-sn-glycerol 3-phosphate. sn-Glycerol 3-phosphate + Acyl-CoA <=> 1-Acyl-sn-glycerol 3-phosphate + CoA (R00851, EC 2.3.1.15). Catalysed by glycerol-3-phosphate O-acyltransferase: LK03_10855.
  1-Acyl-sn-glycerol 3-phosphate => Phosphatidate. Phosphatidate + CoA <=> 1-Acyl-sn-glycerol 3-phosphate + Acyl-CoA (R02241, EC 2.3.1.51). Catalysed by 1-acyl-sn-glycerol-3-phosphate acyltransferase: LK03_06310.
  Glycerol => sn-Glycerol 3-phosphate. ATP + Glycerol <=> ADP + sn-Glycerol 3-phosphate (R00847, EC 2.7.1.30). Catalysed by glycerol kinase: glpK (LK03_00755).
  Acyl phosphate + sn-Glycerol 3-phosphate => 1-Acyl-sn-glycerol 3-phosphate. Acyl phosphate + sn-Glycerol 3-phosphate <=> 1-Acyl-sn-glycerol 3-phosphate + Orthophosphate (R12241, EC 2.3.1.275). Catalysed by acyl phosphate:glycerol-3-phosphate acyltransferase: LK03_07415.
  1,2-Diacyl-sn-glycerol => Phosphatidate. ATP + 1,2-Diacyl-sn-glycerol <=> ADP + Phosphatidate (R02240, EC 2.7.1.107). Catalysed by diacylglycerol kinase (ATP): LK03_11135.
  D-Glyceraldehyde <=> D-Glycerate. D-Glyceraldehyde + NAD+ + H2O <=> D-Glycerate + NADH + H+ (R01752, EC 1.2.1.3). Catalysed by aldehyde dehydrogenase (NAD+): LK03_06000.
  D-Glycerate => 2-Phospho-D-glycerate. D-Glycerate + ATP <=> 2-Phospho-D-glycerate + ADP (R08572, EC 2.7.1.165). Catalysed by glycerate 2-kinase: LK03_12970.
  Glycerol <=> D-Glyceraldehyde. Glycerol + NADP+ <=> D-Glyceraldehyde + NADPH + H+ (R01041, EC 1.1.1.2). Catalysed by alcohol dehydrogenase (NADP+): LK03_16680.
  Acyl-[acyl-carrier protein] => Acyl phosphate. Acyl-[acyl-carrier protein] + Orthophosphate <=> Acyl phosphate + Acyl-carrier protein (R12240, EC 2.3.1.274). Catalysed by phosphate acyltransferase: LK03_20925.

Compounds on the reference map, across all species
UDP-glucose; Acyl-CoA; sn-Glycerol 3-phosphate; D-Glucose 1-phosphate; Glycerone phosphate; Glycerol; Fatty acid; Acyl-[acyl-carrier protein]; Glycerone; 3-Phospho-D-glycerate; D-Glycerate; Phosphatidate; Triacylglycerol; D-Glyceraldehyde; 2-Phospho-D-glycerate; 1,2-Diacyl-sn-glycerol; 1-Acyl-sn-glycerol 3-phosphate; 3-Hydroxypropanal; 1-Acylglycerol; Acyl phosphate; Propane-1,3-diol; 1,2-Diacyl-3-beta-D-galactosyl-sn-glycerol; 3-D-Glucosyl-1,2-diacylglycerol; 2-Acyl-3-O-(beta-D-galactosyl)-sn-glycerol; 1,2-Diacyl-3-[3-(alpha-D-N-acetylneuraminyl)-beta-D-galactosyl]-sn-glycerol; 3-beta-D-Galactosyl-sn-glycerol; Digalactosyl-diacylglycerol; Acyl1-monogalactosyl-diacylglycerol; Diglucosyldiacylglycerol; Glycerophosphoglycoglycerolipid; Lipoteichoic acid; 1,2-Diacyl-3-alpha-D-glucosyl-sn-glycerol; alpha-Kojibiosyldiacylglycerol; UDP-6-sulfoquinovose; Sulfoquinovosyldiacylglycerol; Glycerophosphoglycoglycerolipid; Lipoteichoic acid; 1,2-Diacyl-3-O-[beta-D-galactosyl-(1->6)-beta-D-galactosyl]-sn-glycerol

Related pathways
  Glycolysis / Gluconeogenesis; Fatty acid degradation; Glycerophospholipid metabolism
